Organism: Trochodendron aralioides
Source: MapMan bin assignment (PLAZA 5.0)

Genes assigned to this bin (4):
TAR626G0330, TAR626G0629, TAR625G0874, TAR624G0781

MapMan bin: Nutrient uptake > metal homeostasis > iron > chelation-based strategy uptake > iron-mobilizing coumarin biosynthesis > scopoletin 8-hydroxylase
Identifier: 25.4.2.2.3.2
Parent bin: Nutrient uptake > metal homeostasis > iron > chelation-based strategy uptake > iron-mobilizing coumarin biosynthesis
